superpathway of L-lysine, L-threonine and L-methionine biosynthesis II

Organism: Capsella grandiflora
Source: CgrandifloraCyc enzyme list, placed on PMN pathways by enzyme name (computationally predicted pathway/genome database)

Identifier: PWY-724
Pathway class: Amino Acid Biosynthesis
Sub-pathways: L-lysine biosynthesis VI; L-homoserine biosynthesis; L-methionine biosynthesis II (plants); L-threonine biosynthesis
Evidence in the reference record: computational

Summary (from the reference record of this pathway):
Summary from MetaCyc: Unlike the microbial aspartate superpathway where O-succinyl-homoserine is the intermediate for methionine biosynthesis from homoserine whereas O-phospho-homoserine is the intermediate for threonine biosynthesis (see superpathway of L-lysine, L-threonine and L-methionine biosynthesis I), plants utilize O-phospho-homoserine for the synthesis of both methionine and threonine. Thus in the plant aspartate superpathway O-phospho-homoserine is the branching point for methione and threonine biosynthesis, whereas in the microbial super pathway homoserine is the branching point.

Steps:
[L-homoserine biosynthesis]
1. L-aspartate + ATP => L-aspartyl-4-phosphate + ADP (EC 2.7.2.4; ASPARTATEKIN-RXN)
   enzyme: aspartate kinase, encoded by Cagra.1561s0062, Cagra.3166s0012, Cagra.3262s0024, Cagra.0596s0020, Cagra.1508s0072
2. L-aspartyl-4-phosphate + NADPH + H+ <=> L-aspartate 4-semialdehyde + phosphate + NADP+ (EC 1.2.1.11; ASPARTATE-SEMIALDEHYDE-DEHYDROGENASE-RXN)
   enzyme: aspartate-semialdehyde dehydrogenase, encoded by Cagra.3501s0012
3. L-aspartate 4-semialdehyde + NAD(P)H + H+ => L-homoserine + NAD(P)+ (EC 1.1.1.3; HOMOSERDEHYDROG-RXN)
   enzyme: homoserine dehydrogenase, encoded by Cagra.10304s0005, Cagra.3262s0024, Cagra.1508s0072
[L-methionine biosynthesis II (plants)]
4. L-homoserine + ATP => H+ + O-phospho-L-homoserine + ADP (EC 2.7.1.39; HOMOSERKIN-RXN)
   enzyme: homoserine kinase, encoded by Cagra.2350s0074, Cagra.6420s0004
5. L-cysteine + O-phospho-L-homoserine => L-cystathionine + phosphate (EC 2.5.1.48; CYSPH-RXN)
   no enzyme is linked to this step in the database
6. L-cystathionine => 2-aminoprop-2-enoate + L-homocysteine (EC 4.4.1.8; RXN-15131)
   no enzyme is linked to this step in the database
7. 2-aminoprop-2-enoate => 2-iminopropanoate (RXN-15124; spontaneous)
8. 2-iminopropanoate + H2O => pyruvate + ammonium (EC 3.5.99.10; RXN-15127; spontaneous)
   enzyme: 2-iminopropanoate deaminase, encoded by Cagra.0316s0027
9. 5-methyltetrahydropteroyl tri-L-glutamate + L-homocysteine => tetrahydropteroyl tri-L-glutamate + L-methionine (EC 2.1.1.14; HOMOCYSMET-RXN)
   enzyme: cobalamin-independent homocysteine transmethylase, encoded by Cagra.10304s0012, Cagra.2098s0010, Cagra.6254s0036
   follows step 6
[L-lysine biosynthesis VI]
10. pyruvate + L-aspartate 4-semialdehyde => (2S,4S)-4-hydroxy-2,3,4,5-tetrahydrodipicolinate + H2O + H+ (EC 4.3.3.7; DIHYDRODIPICSYN-RXN)
   enzyme: 4-hydroxy-tetrahydrodipicolinate synthase, encoded by Cagra.3373s0053, Cagra.0698s0019
   follows step 2
11. (2S,4S)-4-hydroxy-2,3,4,5-tetrahydrodipicolinate + NAD(P)H + H+ => (S)-2,3,4,5-tetrahydrodipicolinate + NAD(P)+ + H2O (EC 1.17.1.8; RXN-14014)
   enzyme: 4-hydroxy-tetrahydrodipicolinate reductase, encoded by Cagra.1517s0033, Cagra.0094s0020, Cagra.3527s0058
12. (S)-2,3,4,5-tetrahydrodipicolinate + L-glutamate + H2O + H+ <=> L,L-diaminopimelate + 2-oxoglutarate (EC 2.6.1.83; RXN-7737)
   enzyme: L,L-diaminopimelate aminotransferase, encoded by Cagra.11658s0002, Cagra.10221s0009, Cagra.26968s0001
13. L,L-diaminopimelate => meso-diaminopimelate (EC 5.1.1.7; DIAMINOPIMEPIM-RXN)
   enzyme: diaminopimelate epimerase, encoded by Cagra.0612s0084
14. meso-diaminopimelate + H+ => L-lysine + CO2 (EC 4.1.1.20; DIAMINOPIMDECARB-RXN)
   enzyme: diaminopimelate decarboxylase, encoded by Cagra.12271s0001, Cagra.9801s0020
[L-threonine biosynthesis]
15. O-phospho-L-homoserine + H2O => phosphate + L-threonine (EC 4.2.3.1; THRESYN-RXN)
   enzyme: threonine synthase, encoded by Cagra.0268s0020, Cagra.12206s0001, Cagra.1013s0021
   follows step 4

Genes (27): Cagra.1561s0062, Cagra.3166s0012, Cagra.3262s0024, Cagra.0596s0020, Cagra.1508s0072, Cagra.3501s0012, Cagra.10304s0005, Cagra.2350s0074, Cagra.6420s0004, Cagra.0316s0027, Cagra.10304s0012, Cagra.2098s0010, Cagra.6254s0036, Cagra.3373s0053, Cagra.0698s0019, Cagra.1517s0033, Cagra.0094s0020, Cagra.3527s0058, Cagra.11658s0002, Cagra.10221s0009, Cagra.26968s0001, Cagra.0612s0084, Cagra.12271s0001, Cagra.9801s0020, Cagra.0268s0020, Cagra.12206s0001, Cagra.1013s0021
